# Cellular respiration > oxidative phosphorylation > cytochrome c reductase complex > component cytochrome c1

Organism: Quercus lobata
Source: MapMan bin assignment (PLAZA 5.0)

Genes assigned to this bin (1):
- LOC115976497 (cytochrome c1-2, heme protein, mitochondrial)

Identifier: 2.4.3.2
Parent bin: Cellular respiration > oxidative phosphorylation > cytochrome c reductase complex
